Alpha-ribazole biosynthesis in Dyadobacter jejuensis

Class: Nucleoside biosynthesis. Proteins placed by automatic annotation (unreviewed entries).

Sub-pathway: alpha-ribazole from 5,6-dimethylbenzimidazole
Step 1 of 2: nicotinate-nucleotide--dimethylbenzimidazole phosphoribosyltransferase (EC 2.4.2.21). Genes: cobT (CLV98_11560, A0A316AC95)
  5,6-dimethylbenzimidazole + nicotinate beta-D-ribonucleotide = alpha-ribazole 5'-phosphate + nicotinate + H(+) [RHEA:11196]
